L-cysteine biosynthesis in Lysobacter antibioticus

Class: Amino-acid biosynthesis. Proteins placed by automatic annotation (unreviewed entries).

Sub-pathway: L-cysteine from L-serine
Step 1 of 2. Genes: metX (LA76x_2384, A0A0S2FAC7)
  succinyl-CoA + L-serine = O-succinyl-L-serine + CoA [RHEA:52820]
Step 2 of 2: cysteine synthase (EC 2.5.1.47). Genes: cysK (LA76x_1371, A0A0S2DVS8), cysK (LA76x_1595, A0A0S2F872)
  O-acetyl-L-serine + hydrogen sulfide = L-cysteine + acetate [RHEA:14829]
